Polypeptide chain elongation in Klenkia marina

Class: Protein biosynthesis. Proteins placed by automatic annotation (unreviewed entries).

Other members. Genes: efp (SAMN03159343_2490, A0A1G4YBU7)
